# Solute transport > carrier-mediated transport > APC superfamily > NCS-1 family > nucleobase cation transporter (PLUTO)

Organism: Coffea canephora
Source: MapMan bin assignment (PLAZA 5.0)

Genes assigned to this bin (2):
- Cc06_g04740
- Cc06_g04750

Identifier: 24.2.3.2.1
Parent bin: Solute transport > carrier-mediated transport > APC superfamily > NCS-1 family
